A KEGG organism pathway
Organism: Pantoea rwandensis (Prokaryotes > Bacteria > Enterobacteria > Pantoea)
Derived from the reference map by orthology, which does not show that the pathway is active here.

## Reactions
* L-Methionine => S-Adenosyl-L-methionine. Orthophosphate + Diphosphate + S-Adenosyl-L-methionine <=> ATP + L-Methionine + H2O (R00177, EC 2.5.1.6). Catalysed by S-adenosylmethionine synthetase: LH22_06195.
* cis-beta-D-Glucosyl-2-hydroxycinnamate => cis-2-Hydroxycinnamate. cis-beta-D-Glucosyl-2-hydroxycinnamate + H2O <=> cis-2-Hydroxycinnamate + D-Glucose (R04998, EC 3.2.1.21). Catalysed by beta-glucosidase: LH22_16225.
* 3-Dehydroshikimate => 3,5-Dehydroshikimate. 3-Dehydroshikimate + NADP+ <=> 3,5-Dehydroshikimate + NADPH + H+ (R12885, EC 1.1.1.25). Catalysed by shikimate dehydrogenase: LH22_04305.

Name of this pathway: Biosynthesis of various plant secondary metabolites - Pantoea rwandensis
KEGG pathway kln00999
Class: Metabolism > Biosynthesis of other secondary metabolites
